S-adenosyl-L-methionine biosynthesis in Bacillus spizizenii TU-B-10

Class: Amino-acid biosynthesis. Proteins placed by automatic annotation (unreviewed entries).

Sub-pathway: S-adenosyl-L-methionine from L-methionine
Step 1 of 1: methionine adenosyltransferase (EC 2.5.1.6). Genes: metK (GYO_3307, G4NZT0)
  L-methionine + ATP + H2O = S-adenosyl-L-methionine + phosphate + diphosphate [RHEA:21080]
